Starch and sucrose metabolism in Mycobacterium aurum NCTC 10437
Subsystem of EMBL GEMs Mycobacterium aurum NCTC 10437, a genome-scale metabolic model of Mycobacterium aurum NCTC 10437. It holds 3 reactions and 4 genes.
The model file names no subsystems; reactions are grouped by the subsystem or pathway that their identifiers have in BiGG, VMH, KEGG or MetaCyc, so a group may be only a fragment of its pathway.

1. Beta-glucosidase (BGLA), EC 3.2.1.74
   H2O + Cellobiose => 2 D-Glucose  (cytosol)
   Genes: WP_048631412.1

2. Alpha glucosidase (MALT), EC 3.2.1.20
   H2O + Maltose => 2 D-Glucose  (cytosol)
   Genes: WP_048634249.1 or WP_048635097.1

3. Maltose phosphorylase (MPL), EC 2.4.1.8
   Maltose + Phosphate => D-Glucose + Beta D Glucose 1 phosphate  (cytosol)
   Genes: WP_048630952.1

Genes: WP_048631412.1, WP_048634249.1, WP_048635097.1, WP_048630952.1